Peptide metabolism in Bacteroides fragilis ERR2221298
Subsystem of AGORA2 Bacteroides fragilis ERR2221298, a genome-scale metabolic model of Bacteroides fragilis ERR2221298, version 2.01. It holds 18 reactions and 5 genes.

- L-alanyl-L-aspartate + H2O <-> L-alanine + L-aspartate in the cytosol. Hydrolysis of L-alanyl-L-aspartate (EC 3.4.11.23), encoded by (ERR2221298.contigs.RAST.CDS.1597 or ERR2221298.contigs.RAST.CDS.677) or ERR2221298.contigs.RAST.CDS.2401 or (ERR2221298.contigs.RAST.CDS.3651 or ERR2221298.contigs.RAST.CDS.2516).
- L-alanyl-L-glutamine + H2O <-> L-alanine + L-glutamine in the cytosol. Hydrolysis of L-alanyl-L-glutamine (EC 3.4.11.23), encoded by (ERR2221298.contigs.RAST.CDS.1597 or ERR2221298.contigs.RAST.CDS.677) or ERR2221298.contigs.RAST.CDS.2401 or (ERR2221298.contigs.RAST.CDS.3651 or ERR2221298.contigs.RAST.CDS.2516).
- L-alanyl-L-glutamate + H2O <-> L-alanine + L-glutamate in the cytosol. Hydrolysis of L-alanyl-L-glutamate (EC 3.4.11.23), encoded by (ERR2221298.contigs.RAST.CDS.1597 or ERR2221298.contigs.RAST.CDS.677) or ERR2221298.contigs.RAST.CDS.2401 or (ERR2221298.contigs.RAST.CDS.3651 or ERR2221298.contigs.RAST.CDS.2516).
- L-alanylglycine + H2O <-> L-alanine + Glycine in the cytosol. Hydrolysis of L-alanylglycine (EC 3.4.11.23), encoded by (ERR2221298.contigs.RAST.CDS.1597 or ERR2221298.contigs.RAST.CDS.677) or ERR2221298.contigs.RAST.CDS.2401 or (ERR2221298.contigs.RAST.CDS.2516 or ERR2221298.contigs.RAST.CDS.3651).
- L-alanyl-L-histidine + H2O <-> L-alanine + L-histidine in the cytosol. Hydrolysis of L-alanyl-L-histidine (EC 3.4.11.23), encoded by (ERR2221298.contigs.RAST.CDS.677 or ERR2221298.contigs.RAST.CDS.1597) or ERR2221298.contigs.RAST.CDS.2401 or (ERR2221298.contigs.RAST.CDS.2516 or ERR2221298.contigs.RAST.CDS.3651).
- L-alanyl-L-leucine + H2O <-> L-alanine + L-leucine in the cytosol. Hydrolysis of L-alanyl-L-leucine (EC 3.4.11.23), encoded by (ERR2221298.contigs.RAST.CDS.677 or ERR2221298.contigs.RAST.CDS.1597) or ERR2221298.contigs.RAST.CDS.2401 or (ERR2221298.contigs.RAST.CDS.2516 or ERR2221298.contigs.RAST.CDS.3651).
- L-alanyl-L-threonine + H2O <-> L-alanine + L-threonine in the cytosol. Hydrolysis of L-alanyl-L-threonine (EC 3.4.11.23), encoded by (ERR2221298.contigs.RAST.CDS.1597 or ERR2221298.contigs.RAST.CDS.677) or ERR2221298.contigs.RAST.CDS.2401 or (ERR2221298.contigs.RAST.CDS.2516 or ERR2221298.contigs.RAST.CDS.3651).
- H2O + L-methionyl-L-alanine <-> L-alanine + L-methionine in the cytosol. Hydrolysis of L-methionyl-L-alanine (EC 3.4.11.23), encoded by (ERR2221298.contigs.RAST.CDS.1597 or ERR2221298.contigs.RAST.CDS.677) or ERR2221298.contigs.RAST.CDS.2401 or (ERR2221298.contigs.RAST.CDS.2516 or ERR2221298.contigs.RAST.CDS.3651).
- Glycyl-L-methionine + H2O <-> Glycine + L-methionine in the cytosol. Hydrolysis of Glycyl-L-methionine (EC 3.4.11.23), encoded by (ERR2221298.contigs.RAST.CDS.1597 or ERR2221298.contigs.RAST.CDS.677) or ERR2221298.contigs.RAST.CDS.2401 or (ERR2221298.contigs.RAST.CDS.2516 or ERR2221298.contigs.RAST.CDS.3651).
- Glycyl-L-asparagine + H2O <-> L-asparagine + Glycine in the cytosol. Hydrolysis of Glycyl-L-asparagine (EC 3.4.11.23), encoded by (ERR2221298.contigs.RAST.CDS.677 or ERR2221298.contigs.RAST.CDS.1597) or ERR2221298.contigs.RAST.CDS.2401 or (ERR2221298.contigs.RAST.CDS.3651 or ERR2221298.contigs.RAST.CDS.2516).
- Glycyl-L-aspartate + H2O <-> L-aspartate + Glycine in the cytosol. Hydrolysis of Glycyl-L-aspartate (EC 3.4.11.23), encoded by (ERR2221298.contigs.RAST.CDS.1597 or ERR2221298.contigs.RAST.CDS.677) or ERR2221298.contigs.RAST.CDS.2401 or (ERR2221298.contigs.RAST.CDS.2516 or ERR2221298.contigs.RAST.CDS.3651).
- Glycyl-L-glutamine + H2O <-> L-glutamine + Glycine in the cytosol. Hydrolysis of Glycyl-L-glutamine (EC 3.4.11.23), encoded by (ERR2221298.contigs.RAST.CDS.677 or ERR2221298.contigs.RAST.CDS.1597) or ERR2221298.contigs.RAST.CDS.2401 or (ERR2221298.contigs.RAST.CDS.2516 or ERR2221298.contigs.RAST.CDS.3651).
- Glycyl-L-glutamate + H2O <-> L-glutamate + Glycine in the cytosol. Hydrolysis of Glycyl-L-glutamate (EC 3.4.11.23), encoded by (ERR2221298.contigs.RAST.CDS.677 or ERR2221298.contigs.RAST.CDS.1597) or ERR2221298.contigs.RAST.CDS.2401 or (ERR2221298.contigs.RAST.CDS.3651 or ERR2221298.contigs.RAST.CDS.2516).
- Glycylleucine + H2O <-> Glycine + L-leucine in the cytosol. Hydrolysis of Glycylleucine (EC 3.4.11.2), encoded by (ERR2221298.contigs.RAST.CDS.677 or ERR2221298.contigs.RAST.CDS.1597) or ERR2221298.contigs.RAST.CDS.2401 or (ERR2221298.contigs.RAST.CDS.2516 or ERR2221298.contigs.RAST.CDS.3651).
- Glycylphenylalanine + H2O <-> Glycine + L-phenylalanine in the cytosol. Hydrolysis of Glycylphenylalanine (EC 3.4.11.2), encoded by (ERR2221298.contigs.RAST.CDS.677 or ERR2221298.contigs.RAST.CDS.1597) or ERR2221298.contigs.RAST.CDS.2401 or (ERR2221298.contigs.RAST.CDS.3651 or ERR2221298.contigs.RAST.CDS.2516).
- Glycylproline + H2O <-> Glycine + L-proline in the cytosol. Hydrolysis of Prolylglycine (EC 3.4.13.18), encoded by (ERR2221298.contigs.RAST.CDS.1597 or ERR2221298.contigs.RAST.CDS.677) or ERR2221298.contigs.RAST.CDS.2401 or (ERR2221298.contigs.RAST.CDS.3651 or ERR2221298.contigs.RAST.CDS.2516).
- Glycyl-L-tyrosine + H2O <-> Glycine + L-tyrosine in the cytosol. Hydrolysis of Glycyl-L-tyrosine (EC 3.4.11.23), encoded by (ERR2221298.contigs.RAST.CDS.1597 or ERR2221298.contigs.RAST.CDS.677) or ERR2221298.contigs.RAST.CDS.2401 or (ERR2221298.contigs.RAST.CDS.2516 or ERR2221298.contigs.RAST.CDS.3651).
- Gly-Cys + H2O -> L-cysteine + Glycine in the cytosol. Gly-Cys aminopeptidase, encoded by (ERR2221298.contigs.RAST.CDS.1597 or ERR2221298.contigs.RAST.CDS.677) or ERR2221298.contigs.RAST.CDS.2401 or (ERR2221298.contigs.RAST.CDS.2516 or ERR2221298.contigs.RAST.CDS.3651).